AMP biosynthesis via salvage pathway in Trinickia violacea

Class: Purine metabolism. Proteins placed by automatic annotation (unreviewed entries).

Sub-pathway: AMP from ADP
Step 1 of 1: adenylate kinase (EC 2.7.4.3). Genes: adk (FAZ95_04015, A0A4P8IIA3)
  AMP + ATP = 2 ADP [RHEA:12973]

Sub-pathway: AMP from adenine
Step 1 of 1: adenine phosphoribosyltransferase (EC 2.4.2.7). Genes: apt (FAZ95_02495, A0A4P8IKS4)
  AMP + diphosphate = 5-phospho-alpha-D-ribose 1-diphosphate + adenine [RHEA:16609]
